Methylglyoxal degradation in Hydrococcus rivularis NIES-593

Class: Secondary metabolite metabolism. Proteins placed by automatic annotation (unreviewed entries).

Sub-pathway: (R)-lactate from methylglyoxal
Step 1 of 2: lactoylglutathione lyase (EC 4.4.1.5). Genes: NIES593_08650 (A0A1U7HJK7)
  (R)-S-lactoylglutathione = methylglyoxal + glutathione [RHEA:19069]
Step 2 of 2: hydroxyacylglutathione hydrolase (EC 3.1.2.6). Genes: gloB (NIES593_16795, A0A1U7HC24)
  an S-(2-hydroxyacyl)glutathione + H2O = a 2-hydroxy carboxylate + glutathione + H(+) [RHEA:21864]
